Leukotriene B4 biosynthesis in Urocynchramus pylzowi

Class: Lipid metabolism. Proteins placed by automatic annotation (unreviewed entries).

Member: leukotriene-A4 hydrolase (EC 3.3.2.6). Genes: Lta4h (UROPYL_R13777, A0A7K5SGU1)
  leukotriene A4 + H2O = leukotriene B4 [RHEA:22324]
